A KEGG organism pathway
Organism: Moorena producens (Prokaryotes > Bacteria > Cyanobacteriota > Moorena)
The steps and any description are KEGG's general ones. This genome's genes are matched to them by orthology.

Reactions
- L-Alanine <=> D-Alanine (R00401, EC 5.1.1.1). Catalysed by alanine racemase: BJP34_11425.
- D-Alanine => D-Alanyl-D-alanine. ATP + 2 D-Alanine <=> ADP + Orthophosphate + D-Alanyl-D-alanine (R01150, EC 6.3.2.4). Catalysed by D-alanine-D-alanine ligase: BJP34_18905.
- L-Aspartate <=> D-Aspartate (R00491, EC 5.1.1.13). Catalysed by aspartate racemase: BJP34_13500.
- D-Glutamine => D-Glutamate. D-Glutamine + H2O <=> D-Glutamate + Ammonia (R01579, EC 3.5.1.2). Catalysed by phosphoribosylformylglycinamidine synthase subunit PurQ / glutaminase: BJP34_16655.
- D-Glutamate => N-Acetyl-D-glutamate. D-Glutamate + Acetyl-CoA <=> N-Acetyl-D-glutamate + CoA (R13096, EC 2.3.1.-). Catalysed by D-glutamate N-acetyltransferase: BJP34_18445.
- N-Acetyl-D-glutamate <=> N-Acetyl-L-glutamate (R13097, EC 5.1.1.25). Catalysed by L-Ala-D/L-Glu epimerase / N-acetyl-D-glutamate racemase: BJP34_18440.
- L-Glutamate <=> D-Glutamate (R00260, EC 5.1.1.3). Catalysed by glutamate racemase: BJP34_18965.
- LL-2,6-Diaminoheptanedioate <=> meso-2,6-Diaminoheptanedioate (R02735, EC 5.1.1.7). Catalysed by diaminopimelate epimerase: BJP34_03580.
- meso-2,6-Diaminoheptanedioate => L-Lysine. meso-2,6-Diaminoheptanedioate <=> L-Lysine + CO2 (R00451, EC 4.1.1.20). Catalysed by diaminopimelate decarboxylase: BJP34_29675, BJP34_33660.

This pathway is D-Amino acid metabolism - Moorena producens.
KEGG pathway mpro00470
Class: Metabolism > Metabolism of other amino acids
